ABC transporters - Aeribacillus composti
KEGG pathway acop02010
Organism: Aeribacillus composti (Prokaryotes > Bacteria > Bacilli > Aeribacillus)
Derived from the reference map by orthology, which does not show that the pathway is active here.
Class: Environmental Information Processing > Membrane transport

[Interactions and regulation (reference wiring, genes placed by orthology)]
- Sulfate/Thiosulfate is linked to the complex of RI196_05160 [cysA] + cysW + cysT (relation type not given).
- Orthophosphate is linked to the complex of pstB + pstA + pstC + RI196_12690 [pstS] (relation type not given).
- L-Glutamine is linked to the complex of RI196_17905 [glnQ] + RI196_17900 [glnP] + RI196_17895 [glnH] (relation type not given).
- Orthophosphoric monoester is linked to the complex of phnC + phnE + RI196_18065 [phnD] (relation type not given).
- Teichoic acid is linked to the complex of tagH + RI196_02670 [tagG] (relation type not given).
- Alkanesulfonate is linked to the complex of RI196_05180 [ssuB]/RI196_05645 [ssuB] + ssuC/RI196_05650 [ssuC]/RI196_07580 [ssuC] + RI196_05165 [ssuA] group (RI196_05165 [ssuA], RI196_05185 [ssuA], RI196_05655 [ssuA], RI196_07585 [ssuA]) (relation type not given).
- L-Aspartate/L-Glutamate/L-Glutamine is linked to the complex of RI196_01730 [peb1A] + RI196_01720 [peb1B]/RI196_01725 [peb1B] + RI196_01735 [peb1C] (relation type not given).
- Spermidine/Putrescine is linked to the complex of RI196_16200 [potA] + RI196_16195 [potB] + RI196_16190 [potC] + RI196_16185 [potD] (relation type not given).
- Fe3+ is linked to the complex of RI196_02385 [afuC] + RI196_02380 [afuB] + RI196_02375 [afuA] (relation type not given).
- Molybdate is linked to the complex of RI196_09225 [modC] + modB + modA (relation type not given).
- L-Cystine is linked to the complex of RI196_16435 [tcyC] + RI196_16430 [tcyB] + RI196_16425 [tcyA] (relation type not given).
- L-Cystine is linked to the complex of RI196_16495 [tcyN] + RI196_03495 [tcyM] + RI196_03490 [tcyL] + RI196_03485 [tcyK] (relation type not given).
- Bacitracin is linked to the complex of RI196_18115 [bceA] + RI196_18120 [bceB] (relation type not given).
- Betaine/Choline/L-Proline is linked to the complex of RI196_06780 [proV] + RI196_06785 [proW] + RI196_06790 [proX] (relation type not given).
- L-Valine/L-Leucine/L-Isoleucine is linked to the complex of RI196_14560 [livF] group (RI196_14560 [livF], RI196_16830 [livF], RI196_17940 [livF], RI196_07455 [livF]) + RI196_14555 [livG] group (RI196_14555 [livG], RI196_16835 [livG], RI196_17945 [livG], RI196_07450 [livG]) + RI196_14550 [livM] group (RI196_14550 [livM], RI196_16840 [livM], RI196_17950 [livM], RI196_07445 [livM]) + RI196_14545 [livH] group (RI196_14545 [livH], RI196_16845 [livH], RI196_17955 [livH], RI196_07440 [livH]) + RI196_14540 [livK] group (RI196_14540 [livK], RI196_16850 [livK], RI196_17960 [livK], RI196_07460 [livK]) (relation type not given).
- D-Methionine is linked to the complex of RI196_01600 [metN]/RI196_04260 [metN]/RI196_09275 [metN] + RI196_01605 [metI]/RI196_04265 [metI]/RI196_09280 [metI] + RI196_01610 [metQ]/RI196_04270 [metQ]/RI196_09270 [metQ] (relation type not given).
- Urea is linked to the complex of urtE + urtD + urtC + urtB + urtA (relation type not given).
- Nickel(2+) is linked to RI196_07730 [nikD] (relation type not given).
- Zinc cation is linked to the complex of RI196_12760 [znuC] + RI196_12755 [znuB] + RI196_07980 [znuA] (relation type not given).
- Zinc cation/Manganese/Fe2+ is linked to the complex of RI196_02460 [troB] + RI196_02470 [troD] + RI196_02465 [troC] + RI196_02455 [troA] (relation type not given).
- D-Xylose is linked to the complex of RI196_12230 [xylG]/RI196_17210 [xylG] + gguB + xylF (relation type not given).
- AI-2/D-Ribose/D-Xylose is linked to the complex of gguA/RI196_17980 [rbsA]/RI196_02225 [rbsA] + RI196_17975 [rbsC]/RI196_02230 [rbsC]/RI196_03110 [rbsC] + RI196_17990 [rbsB]/RI196_02235 [rbsB]/RI196_03115 [rbsB] (relation type not given).
- Cobalt ion is linked to the complex of cbiQ + RI196_09785 [cbiM] + RI196_09770 [cbiO] + RI196_09780 [cbiN] (relation type not given).
- Nickel is linked to the complex of cbiQ + RI196_09785 [cbiM] + RI196_09770 [cbiO] (relation type not given).
- Biotin is linked to RI196_14695 [bioY]/RI196_05860 [bioY] (relation type not given).
- D-Rhamnose is linked to the complex of RI196_01430 [rhaT] + RI196_01440 [rhaQ] (relation type not given).
- Biotin is linked to the complex of RI196_17245 [ecfT]/RI196_00920 [ecfT]/RI196_07300 [ecfT] + RI196_00910 [ecfA1] + RI196_14695 [bioY]/RI196_05860 [bioY] + RI196_00915 [ecfA2] (relation type not given).
- sn-Glycerol 3-phosphate is linked to the complex of RI196_16090 [ugpC] + RI196_16085 [ugpE] + RI196_16080 [ugpA] + RI196_16075 [ugpB] (relation type not given).

[Genes]
- RI196_05145: sulfate ABC transporter substrate-binding protein [K23163]
- cysT (RI196_05150): sulfate ABC transporter permease subunit CysT [K02046]
- cysW (RI196_05155): sulfate ABC transporter permease subunit CysW [K02047]
- RI196_05160: sulfate/molybdate ABC transporter ATP-binding protein [K02045; EC 7.3.2.3]
- RI196_05165: sulfonate ABC transporter substrate-binding protein [K15553]
- RI196_05185: aliphatic sulfonate ABC transporter substrate-binding protein [K15553]
- RI196_05655: aliphatic sulfonate ABC transporter substrate-binding protein [K15553]
- RI196_07585: ABC transporter substrate-binding protein [K15553]
- ssuC (RI196_05175): aliphatic sulfonate ABC transporter permease SsuC [K15554]
- RI196_05650: ABC transporter permease [K15554]
- RI196_07580: ABC transporter permease [K15554]
- RI196_05180: ATP-binding cassette domain-containing protein [K15555; EC 7.6.2.14]
- RI196_05645: ABC transporter ATP-binding protein [K15555; EC 7.6.2.14]
- modA (RI196_09245): molybdate ABC transporter substrate-binding protein [K02020]
- modB (RI196_09230): molybdate ABC transporter permease subunit [K02018]
- RI196_09225: ATP-binding cassette domain-containing protein [K02017; EC 7.3.2.5]
- RI196_02375: ABC transporter substrate-binding protein [K02012]
- RI196_02380: iron ABC transporter permease [K02011]
- RI196_02385: ABC transporter ATP-binding protein [K02010; EC 7.2.2.7]
- RI196_16185: ABC transporter substrate-binding protein [K11069]
- RI196_16190: ABC transporter permease [K11070]
- RI196_16195: ABC transporter permease [K11071]
- RI196_16200: ABC transporter ATP-binding protein [K11072; EC 7.6.2.11]
- RI196_06790: glycine betaine ABC transporter substrate-binding protein [K02002]
- RI196_06785: proline/glycine betaine ABC transporter permease [K02001]
- RI196_06780: glycine betaine/L-proline ABC transporter ATP-binding protein [K02000; EC 7.6.2.9]
- RI196_17990: substrate-binding domain-containing protein [K10439]
- RI196_02235: sugar ABC transporter substrate-binding protein [K10439]
- RI196_03115: ABC transporter substrate-binding protein [K10439]
- RI196_17975: ABC transporter permease [K10440]
- RI196_02230: ABC transporter permease [K10440]
- RI196_03110: ABC transporter permease [K10440]
- RI196_17980: sugar ABC transporter ATP-binding protein [K10441; EC 7.5.2.7]
- RI196_02225: sugar ABC transporter ATP-binding protein [K10441; EC 7.5.2.7]
- gguA (RI196_03105): sugar ABC transporter ATP-binding protein [K10441; EC 7.5.2.7]
- xylF (RI196_12235): D-xylose ABC transporter substrate-binding protein [K10543]
- xylF (RI196_17215): D-xylose ABC transporter substrate-binding protein [K10543]
- gguB (RI196_12225): sugar ABC transporter permease [K10544]
- gguB (RI196_17205): sugar ABC transporter permease [K10544]
- RI196_12230: xylose ABC transporter ATP-binding protein [K10545; EC 7.5.2.10]
- RI196_17210: xylose ABC transporter ATP-binding protein [K10545; EC 7.5.2.10]
- RI196_01440: ABC transporter permease [K10561]
- RI196_01430: sugar ABC transporter ATP-binding protein [K10562; EC 7.5.2.-]
- RI196_16075: ABC transporter substrate-binding protein [K05813]
- RI196_16080: sugar ABC transporter permease [K05814]
- RI196_16085: carbohydrate ABC transporter permease [K05815]
- RI196_16090: ABC transporter ATP-binding protein [K05816; EC 7.6.2.10]
- RI196_12690: PstS family phosphate ABC transporter substrate-binding protein [K02040]
- pstC (RI196_12685): phosphate ABC transporter permease subunit PstC [K02037]
- pstA (RI196_12680): phosphate ABC transporter permease PstA [K02038]
- pstB (RI196_12675): phosphate ABC transporter ATP-binding protein PstB [K02036; EC 7.3.2.1]
- RI196_18065: phosphate/phosphite/phosphonate ABC transporter substrate-binding protein [K02044]
- phnE (RI196_18050): phosphonate ABC transporter, permease protein PhnE [K02042]
- phnE (RI196_18055): phosphonate ABC transporter, permease protein PhnE [K02042]
- phnC (RI196_18060): phosphonate ABC transporter ATP-binding protein [K02041; EC 7.3.2.2]
- RI196_17895: basic amino acid ABC transporter substrate-binding protein [K10036]
- RI196_17900: amino acid ABC transporter permease [K10037]
- RI196_17905: amino acid ABC transporter ATP-binding protein [K10038; EC 7.4.2.1]
- RI196_01730: glutamate ABC transporter substrate-binding protein [K10039]
- RI196_01720: amino acid ABC transporter permease [K10040]
- RI196_01725: amino acid ABC transporter permease [K10040]
- RI196_01735: amino acid ABC transporter ATP-binding protein [K10041; EC 7.4.2.1]
- RI196_16425: transporter substrate-binding domain-containing protein [K02424]
- RI196_16430: amino acid ABC transporter permease [K10009]
- RI196_16435: amino acid ABC transporter ATP-binding protein [K10010; EC 7.4.2.1]
- RI196_03485: amino acid ABC transporter substrate-binding protein [K16957]
- RI196_03490: amino acid ABC transporter permease [K16958]
- RI196_03495: amino acid ABC transporter permease [K16959]
- RI196_16495: amino acid ABC transporter ATP-binding protein [K16960; EC 7.4.2.1]
- RI196_14540: ABC transporter substrate-binding protein [K01999]
- RI196_16850: ABC transporter substrate-binding protein [K01999]
- RI196_17960: ABC transporter substrate-binding protein [K01999]
- RI196_07460: ABC transporter substrate-binding protein [K01999]
- RI196_14545: branched-chain amino acid ABC transporter permease [K01997]
- RI196_16845: branched-chain amino acid ABC transporter permease [K01997]
- RI196_17955: branched-chain amino acid ABC transporter permease [K01997]
- RI196_07440: branched-chain amino acid ABC transporter permease [K01997]
- RI196_14550: branched-chain amino acid ABC transporter permease [K01998]
- RI196_16840: branched-chain amino acid ABC transporter permease [K01998]
- RI196_17950: branched-chain amino acid ABC transporter permease [K01998]
- RI196_07445: branched-chain amino acid ABC transporter permease [K01998]
- RI196_14555: ABC transporter ATP-binding protein [K01995]
- RI196_16835: ABC transporter ATP-binding protein [K01995]
- RI196_17945: ABC transporter ATP-binding protein [K01995]
- RI196_07450: ABC transporter ATP-binding protein [K01995]
- RI196_14560: ABC transporter ATP-binding protein [K01996]
- RI196_16830: ABC transporter ATP-binding protein [K01996]
- RI196_17940: ABC transporter ATP-binding protein [K01996]
- RI196_07455: ABC transporter ATP-binding protein [K01996]
- RI196_01610: MetQ/NlpA family ABC transporter substrate-binding protein [K02073]
- RI196_04270: MetQ/NlpA family ABC transporter substrate-binding protein [K02073]
- RI196_09270: MetQ/NlpA family ABC transporter substrate-binding protein [K02073]
- RI196_01605: methionine ABC transporter permease [K02072]
- RI196_04265: methionine ABC transporter permease [K02072]
- RI196_09280: methionine ABC transporter permease [K02072]
- RI196_01600: methionine ABC transporter ATP-binding protein [K02071]
- RI196_04260: methionine ABC transporter ATP-binding protein [K02071]
- RI196_09275: methionine ABC transporter ATP-binding protein [K02071]
- urtA (RI196_07305): urea ABC transporter substrate-binding protein [K11959]
- urtB (RI196_07310): urea ABC transporter permease subunit UrtB [K11960]
- urtC (RI196_07315): urea ABC transporter permease subunit UrtC [K11961]
- urtD (RI196_07320): urea ABC transporter ATP-binding protein UrtD [K11962]
- urtE (RI196_07325): urea ABC transporter ATP-binding subunit UrtE [K11963]
- RI196_07730: ABC transporter ATP-binding protein [K15587; EC 7.2.2.11]
- RI196_07980: metal ABC transporter substrate-binding protein [K09815]
- RI196_12755: metal ABC transporter permease [K09816]
- RI196_12760: metal ABC transporter ATP-binding protein [K09817; EC 7.2.2.20]
- RI196_02455: zinc ABC transporter substrate-binding protein [K11707]
- RI196_02465: iron chelate uptake ABC transporter family permease subunit [K11708]
- RI196_02470: metal ABC transporter permease [K11709]
- RI196_02460: metal ABC transporter ATP-binding protein [K11710; EC 7.2.2.5]
- RI196_09780: energy-coupling factor ABC transporter substrate-binding protein [K02009]
- RI196_09785: energy-coupling factor ABC transporter permease [K02007]
- cbiQ (RI196_09775): cobalt ECF transporter T component CbiQ [K02008]
- RI196_09770: ATP-binding cassette domain-containing protein [K02006]
- RI196_14695: biotin transporter BioY [K03523]
- RI196_05860: biotin transporter BioY [K03523]
- RI196_17245: energy-coupling factor transporter transmembrane component T [K16785]
- RI196_00920: energy-coupling factor transporter transmembrane protein EcfT [K16785]
- RI196_07300: energy-coupling factor transporter transmembrane component T [K16785]
- RI196_00910: energy-coupling factor ABC transporter ATP-binding protein [K16786; EC 7.-.-.-]
- RI196_00915: energy-coupling factor ABC transporter ATP-binding protein [K16787; EC 7.-.-.-]
- RI196_02670: ABC transporter permease [K09692]
- tagH (RI196_02675): teichoic acids export ABC transporter ATP-binding subunit TagH [K09693; EC 7.5.2.4]
- RI196_18120: ABC transporter permease [K11632]
- RI196_18115: ABC transporter ATP-binding protein [K11631]
- RI196_17055: ABC transporter permease subunit [K19341]
- RI196_17060: ABC transporter ATP-binding protein [K19340]
- ftsX (RI196_03400): permease-like cell division protein FtsX [K09811]
- ftsE (RI196_03395): cell division ATP-binding protein FtsE [K09812]
- RI196_06525: DUF6449 domain-containing protein [K16919]
- RI196_06520: ATP-binding cassette domain-containing protein [K16921]
- RI196_03210: ABC transporter ATP-binding protein [K18104; EC 7.6.2.2]
- RI196_16160: ABC transporter ATP-binding protein [K18887]
- RI196_16155: ABC transporter ATP-binding protein [K18888]
- cydC (RI196_06110): thiol reductant ABC exporter subunit CydC [K16012]
- cydD (RI196_06105): thiol reductant ABC exporter subunit CydD [K16013]
- RI196_09125: Vga family ABC-F type ribosomal protection protein [K18231]
- abc-f (RI196_09135): ABC-F type ribosomal protection protein [K18231]
